Nitrotoluene degradation - Leptothrix cholodnii
KEGG pathway lch00633
Organism: Leptothrix cholodnii (Prokaryotes > Bacteria > Betaproteobacteria > Leptothrix)
Derived from the reference map by orthology, which does not show that the pathway is active here.
Class: Metabolism > Xenobiotics biodegradation and metabolism

Reactions
* Trinitrotoluene => 4-Hydroxylamino-2,6-dinitrotoluene. Trinitrotoluene + 2 NADPH + 2 H+ <=> 4-Hydroxylamino-2,6-dinitrotoluene + 2 NADP+ + H2O (R08014, EC 1.-.-.-). Catalysed by N-ethylmaleimide reductase: Lcho_1245.
* 2,4-Diamino-6-nitrotoluene <=> 2,4-Diamino-6-hydroxylaminotoluene (R08034, EC 1.12.99.6, 1.2.7.1). Catalysed by pyruvate ferredoxin oxidoreductase alpha subunit: Lcho_2150; pyruvate ferredoxin oxidoreductase beta subunit: Lcho_2151; pyruvate ferredoxin oxidoreductase gamma subunit: Lcho_2149; uptake hydrogenase small subunit: Lcho_1349; uptake hydrogenase large subunit: Lcho_1348.
* Trinitrotoluene => 4-Hydroxylamino-2,6-dinitrotoluene. Trinitrotoluene + 2 NADH + 2 H+ <=> 4-Hydroxylamino-2,6-dinitrotoluene + 2 NAD+ + H2O (R08017, EC 1.-.-.-). Catalysed by N-ethylmaleimide reductase: Lcho_1245.
* Trinitrotoluene => 2-Hydroxylamino-4,6-dinitrotoluene. Trinitrotoluene + 2 NADH + 2 H+ <=> 2-Hydroxylamino-4,6-dinitrotoluene + 2 NAD+ + H2O (R08042, EC 1.-.-.-). Catalysed by N-ethylmaleimide reductase: Lcho_1245.
* 2,4-Dinitrotoluene => 4-Methyl-5-nitrocatechol. 2,4-Dinitrotoluene + NADH + Oxygen + H+ <=> 4-Methyl-5-nitrocatechol + NAD+ + Nitrite (R09233, EC 1.14.12.24). Catalysed by naphthalene 1,2-dioxygenase ferredoxin component: Lcho_0795; naphthalene 1,2-dioxygenase ferredoxin reductase component: Lcho_0800.

Compounds on the reference map, across all species
4-Cresol; (S)-Methylmalonate semialdehyde; 2,4-Dinitrotoluene; 2,4-Diaminotoluene; Trinitrotoluene; 4-Hydroxylamino-2,6-dinitrotoluene; 2-Hydroxylamino-4,6-dinitrotoluene; 4-Amino-2,6-dinitrotoluene; 2-Amino-4,6-dinitrotoluene; 2,4-Diamino-6-nitrotoluene; 2,6-Diamino-4-nitrotoluene; 2-Amino-4-nitrotoluene; 2,4-Diamino-6-hydroxylaminotoluene; 2,4,6-Triaminotoluene; 2,4,6-Trihydroxytoluene; 2,4-Dihydroxylamino-6-nitrotoluene; 4-Amino-2-hydroxylamino-6-nitrotoluene; 4,4',6,6'-Tetranitro-2,2'-azoxytoluene; 2,4',6,6'-Tetranitro-2',4-azoxytoluene; 2,2',6,6'-Tetranitro-4,4'-azoxytoluene; 2-Amino-5-hydroxyl-4-hydroxylamino-6-nitrotoluene; 4-Acetamido-2-amino-6-nitrotoluene; 4-Methyl-5-nitrocatechol; 2-Hydroxy-5-methylquinone; 2,4,5-Trihydroxytoluene; cis,cis-2,4-Dihydroxy-5-methyl-6-oxo-2,4-hexadienoate; 4-Amino-2-nitrotoluene

Related pathways
* Valine, leucine and isoleucine degradation; Toluene degradation
